A KEGG organism pathway
Organism: Pseudodesulfovibrio portus (Prokaryotes > Bacteria > Thermodesulfobacteriota > Pseudodesulfovibrio)
Derived from the reference map by orthology, which does not show that the pathway is active here.

Reactions:
  trans-3-Chloro-2-propene-1-ol => trans-3-Chloroallyl aldehyde. trans-3-Chloro-2-propene-1-ol + NAD+ <=> trans-3-Chloroallyl aldehyde + NADH + H+ (R05233, EC 1.1.1.1). Catalysed by alcohol dehydrogenase: JCM14722_31250, JCM14722_03920; alcohol dehydrogenase: JCM14722_31280.
  cis-3-Chloro-2-propene-1-ol => cis-3-Chloroallyl aldehyde. cis-3-Chloro-2-propene-1-ol + NAD+ <=> cis-3-Chloroallyl aldehyde + NADH + H+ (R05234, EC 1.1.1.1). Catalysed by alcohol dehydrogenase: JCM14722_31250, JCM14722_03920; alcohol dehydrogenase: JCM14722_31280.
  Acetylene => Ethylene. Acetylene + Reduced ferredoxin + 2 H+ + ATP + H2O <=> Ethylene + Oxidized ferredoxin + ADP + Orthophosphate (R05496, EC 1.18.6.1). Catalysed by nitrogenase molybdenum-iron protein alpha chain: nifD (JCM14722_09810); nitrogenase iron protein NifH: nifH (JCM14722_09840); nitrogenase molybdenum-iron protein beta chain: nifK (JCM14722_09800).

This pathway is Chloroalkane and chloroalkene degradation - Pseudodesulfovibrio portus.
KEGG pathway ppor00625
Class: Metabolism > Xenobiotics biodegradation and metabolism
